Pathway: Streptomycin biosynthesis - Methylomusa anaerophila
KEGG pathway mana00521
Organism: Methylomusa anaerophila (Prokaryotes > Bacteria > other Bacillota > Methylomusa)
Projected from a reference pathway through KEGG orthologs, so not all of it need apply to this organism.
Class: Metabolism > Biosynthesis of other secondary metabolites

dTDP-L-Rha biosynthesis, Glc-1P => dTDP-L-Rha (module M00793, complete in this genome)
1. D-Glucose 1-phosphate => dTDP-glucose. dTTP + D-Glucose 1-phosphate <=> Diphosphate + dTDP-glucose (R02328, EC 2.7.7.24). Catalysed by glucose-1-phosphate thymidylyltransferase: rmlA (MAMMFC1_02303).
2. dTDP-glucose => dTDP-4-oxo-6-deoxy-D-glucose. dTDP-glucose <=> dTDP-4-oxo-6-deoxy-D-glucose + H2O (R06513, EC 4.2.1.46). Catalysed by dTDP-glucose 4,6-dehydratase: rfbB (MAMMFC1_02305).
3. dTDP-4-oxo-6-deoxy-D-glucose <=> dTDP-4-dehydro-beta-L-rhamnose (R06514, EC 5.1.3.13). Catalysed by dTDP-4-dehydrorhamnose 3,5-epimerase: rfbC (MAMMFC1_01063), rmlC (MAMMFC1_02304).
4. dTDP-4-dehydro-beta-L-rhamnose => dTDP-L-rhamnose. dTDP-L-rhamnose + NADP+ <=> dTDP-4-dehydro-beta-L-rhamnose + NADPH + H+ (R02777, EC 1.1.1.133). Catalysed by dTDP-4-dehydrorhamnose reductase: rmlD_1 (MAMMFC1_01061), rmlD_2 (MAMMFC1_02306).

Further reactions
D-Glucose 1-phosphate <=> D-Glucose 6-phosphate (R08639, EC 5.4.2.2). Catalysed by phosphoglucomutase: pgm (MAMMFC1_03410); phosphomannomutase / phosphoglucomutase: algC_1 (MAMMFC1_00881).
D-Glucose => D-Glucose 6-phosphate. ATP + D-Glucose <=> ADP + D-Glucose 6-phosphate (R00299, EC 2.7.1.1). Catalysed by hexokinase: MAMMFC1_00508.

Modules complete in this genome
dTDP-L-Rha biosynthesis, Glc-1P => dTDP-L-Rha (M00793)
